Coenzymes and prosthetic groups in Bacillus chagannorensis DSM 18086
Subsystem of EMBL GEMs Bacillus chagannorensis DSM 18086, a genome-scale metabolic model of Bacillus chagannorensis DSM 18086. It holds 4 reactions and 4 genes.
The model file names no subsystems; reactions are grouped by the subsystem or pathway that their identifiers have in BiGG, VMH, KEGG or MetaCyc, so a group may be only a fragment of its pathway.

reaction | equation | compartment | EC | gene rule | PMID
Biotin synthase | Dethiobiotin + 2 Sulfur -> Biotin + H+ + Hydrogen sulfide | cytosol | 2.8.1.6 | WP_026697076.1 | -
Uroporphyrinogen methyltransferase | 2 S-Adenosyl-L-methionine + Uroporphyrinogen III -> 2 S-Adenosyl-L-homocysteine + 2 H+ + Dihydrosirohydrochlorin | cytosol | 2.1.1.107 | WP_026697794.1 | -
Sirohydrochlorin dehydrogenase  NAD | Nicotinamide adenine dinucleotide + Dihydrosirohydrochlorin -> H+ + Nicotinamide adenine dinucleotide - reduced + Sirohydrochlorin | cytosol | 1.3.1.76 | WP_084406203.1 | -
Sirohydrochlorin ferrochetalase | Fe2+ + Sirohydrochlorin -> 2 H+ + Siroheme | cytosol | 4.99.1.4 | WP_026697795.1 | -

Genes: WP_026697076.1, WP_084406203.1, WP_026697795.1, WP_026697794.1